Citric Acid Cycle in Mobilicoccus pelagius NBRC 104925
Subsystem of EMBL GEMs Mobilicoccus pelagius NBRC 104925, a genome-scale metabolic model of Mobilicoccus pelagius NBRC 104925. It holds 8 reactions and 12 genes.
The model file names no subsystems; reactions are grouped by the subsystem or pathway that their identifiers have in BiGG, VMH, KEGG or MetaCyc, so a group may be only a fragment of its pathway.

reaction | equation | compartment | EC | gene rule | PMID
Oxoglutarate dehydrogenase (dihydrolipoamide S-succinyltransferase) | CoA + S Succinyldihydrolipoamide => Succinyl-CoA + Dihydrolipoamide | cytosol | 2.3.1.61 | WP_009481753.1 | -
Succinyl-CoA synthetase (ADP-forming) | ATP + CoA + Succinate <=> ADP + Phosphate + Succinyl-CoA | cytosol | 6.2.1.5 | WP_009483146.1 and WP_009483147.1 | -
Fumarase | Fumarate + H2O <=> L-Malate | cytosol | 4.2.1.2 | WP_009481729.1 or WP_009482167.1 | -
Malate dehydrogenase | L-Malate + NAD+ <=> H+ + NADH + Oxaloacetate | cytosol | 1.1.1.37 | WP_009481272.1 or WP_009483128.1 | -
Citrate synthase | Acetyl-CoA + H2O + Oxaloacetate => Citrate + CoA + H+ | cytosol | 2.3.3.3 | WP_009482870.1 or WP_009760504.1 | -
Aconitase | Citrate <=> Isocitrate | cytosol | 4.2.1.3 | WP_009483270.1 | -
Isocitrate dehydrogenase (NADP) | Isocitrate + NADP+ <=> 2-Oxoglutarate + CO2 + NADPH | cytosol | 1.1.1.42 | WP_009483126.1 | -
2 oxoglutarate decarboxylase | 2-Oxoglutarate + H+ => CO2 + Succinic semialdehyde | cytosol | 4.1.1.71 | WP_009480948.1 | -

Genes: WP_009483270.1, WP_009481753.1, WP_009482870.1, WP_009760504.1, WP_009481729.1, WP_009482167.1, WP_009483126.1, WP_009481272.1, WP_009483128.1, WP_009480948.1, WP_009483146.1, WP_009483147.1